# Propanoate metabolism - Carlito syrichta (Philippine tarsier)
KEGG pathway csyr00640
Organism: Carlito syrichta (Philippine tarsier) (Eukaryotes > Animals > Mammals > Primates)
Projected from a reference pathway through KEGG orthologs, so not all of it need apply to this organism.
Class: Metabolism > Carbohydrate metabolism

Propanoyl-CoA metabolism, propanoyl-CoA => succinyl-CoA (module M00741, complete in this genome)
1. Propanoyl-CoA => (S)-Methylmalonyl-CoA. ATP + Propanoyl-CoA + HCO3- <=> ADP + Orthophosphate + (S)-Methylmalonyl-CoA (R01859, EC 6.4.1.3). Catalysed by propionyl-CoA carboxylase alpha subunit: PCCA (103266293); propionyl-CoA carboxylase beta subunit: PCCB (103266578).
2. (S)-Methylmalonyl-CoA <=> (R)-Methylmalonyl-CoA. (R)-Methylmalonyl-CoA <=> (S)-Methylmalonyl-CoA (R02765, EC 5.1.99.1). Catalysed by methylmalonyl-CoA/ethylmalonyl-CoA epimerase: MCEE (103260989).
3. (R)-Methylmalonyl-CoA <=> Succinyl-CoA (R00833, EC 5.4.99.2). Catalysed by methylmalonyl-CoA mutase: MMUT (103273613).

Malonate semialdehyde pathway, propanoyl-CoA => acetyl-CoA (module M00013, partly present)
1. Propanoyl-CoA <=> Propenoyl-CoA. Electron-transferring flavoprotein + Propanoyl-CoA <=> Reduced electron-transferring flavoprotein + Propenoyl-CoA (R04432, EC 1.3.8.1). Catalysed by butyryl-CoA dehydrogenase: ACADS (103276155). Alternatively: Propanoyl-CoA + Oxygen <=> Propenoyl-CoA + Hydrogen peroxide (R12356, EC 1.3.3.6). Catalysed by acyl-CoA oxidase: ACOX3 (103270413), ACOX1 (103272619).
2. Propenoyl-CoA <=> 3-Hydroxypropionyl-CoA. 3-Hydroxypropionyl-CoA <=> Propenoyl-CoA + H2O (R03045, EC 4.2.1.17). Catalysed by enoyl-CoA hydratase: ECHS1 (103249258); enoyl-CoA hydratase / 3-hydroxyacyl-CoA dehydrogenase / 3,2-trans-enoyl-CoA isomerase: 103253098; enoyl-CoA hydratase / long-chain 3-hydroxyacyl-CoA dehydrogenase: HADHA (103272350).
3. 3-Hydroxypropionyl-CoA => 3-Hydroxypropanoate. 3-Hydroxypropanoate + CoA <=> 3-Hydroxypropionyl-CoA + H2O (R03158, EC 3.1.2.4). Catalysed by 3-hydroxyisobutyryl-CoA hydrolase: 103255999.
4. 3-Hydroxypropanoate <=> 3-Oxopropanoate. Reaction R01608. No gene is listed for this step.
5. 3-Oxopropanoate => Acetyl-CoA. 3-Oxopropanoate + CoA + NAD+ <=> Acetyl-CoA + CO2 + NADH + H+ (R00705, EC 1.2.1.18, 1.2.1.27). Catalysed by malonate-semialdehyde dehydrogenase (acetylating) / methylmalonate-semialdehyde dehydrogenase: ALDH6A1 (103253958). Alternatively: 3-Oxopropanoate + CoA + NADP+ <=> Acetyl-CoA + CO2 + NADPH + H+ (R00706, EC 1.2.1.18). Catalysed by malonate-semialdehyde dehydrogenase (acetylating) / methylmalonate-semialdehyde dehydrogenase: ALDH6A1.

Further reactions
- Propanoyl-CoA <=> Propionyladenylate. Propionyladenylate + CoA <=> AMP + Propanoyl-CoA (R00926, EC 6.2.1.1, 6.2.1.17). Catalysed by acetyl-CoA synthetase: ACSS1 (103271166), ACSS2 (103272799); propionyl-CoA synthetase: ACSS3 (103267990).
- Propionyladenylate <=> Propanoate. ATP + Propanoate <=> Diphosphate + Propionyladenylate (R01354, EC 6.2.1.1, 6.2.1.17). Catalysed by acetyl-CoA synthetase: ACSS1, ACSS2; propionyl-CoA synthetase: ACSS3.
- Thiamin diphosphate + 2-Oxobutanoate => 2-(alpha-Hydroxypropyl)thiamine diphosphate. 2-Oxobutanoate + Thiamin diphosphate <=> 2-(alpha-Hydroxypropyl)thiamine diphosphate + CO2 (R10996, EC 1.2.4.4). Catalysed by 2-oxoisovalerate dehydrogenase E1 component subunit alpha: BCKDHA (103261182); 2-oxoisovalerate dehydrogenase E1 component subunit beta: BCKDHB (103265688).
- 2-(alpha-Hydroxypropyl)thiamine diphosphate + Enzyme N6-(lipoyl)lysine <=> Enzyme N6-(S-propyldihydrolipoyl)lysine + Thiamin diphosphate (R10997, EC 1.2.4.4). Catalysed by 2-oxoisovalerate dehydrogenase E1 component subunit alpha: BCKDHA; 2-oxoisovalerate dehydrogenase E1 component subunit beta: BCKDHB.
- Enzyme N6-(S-propyldihydrolipoyl)lysine => Enzyme N6-(dihydrolipoyl)lysine + Propanoyl-CoA. Propanoyl-CoA + Enzyme N6-(dihydrolipoyl)lysine <=> CoA + Enzyme N6-(S-propyldihydrolipoyl)lysine (R10998, EC 2.3.1.168). Catalysed by 2-oxoisovalerate dehydrogenase E2 component (dihydrolipoyl transacylase): DBT (103267103).
- Enzyme N6-(dihydrolipoyl)lysine => Enzyme N6-(lipoyl)lysine. Enzyme N6-(dihydrolipoyl)lysine + NAD+ <=> Enzyme N6-(lipoyl)lysine + NADH + H+ (R07618, EC 1.8.1.4). Catalysed by dihydrolipoyl dehydrogenase: DLD (103254414), 103257676.
- beta-Alanine <=> 3-Oxopropanoate. beta-Alanine + 2-Oxoglutarate <=> 3-Oxopropanoate + L-Glutamate (R00908, EC 2.6.1.19). Catalysed by 4-aminobutyrate aminotransferase / (S)-3-amino-2-methylpropionate transaminase: ABAT (103260030).
- Acetyl-CoA => Malonyl-CoA. ATP + Acetyl-CoA + HCO3- <=> ADP + Orthophosphate + Malonyl-CoA (R00742, EC 6.4.1.2). Catalysed by acetyl-CoA carboxylase / biotin carboxylase 2: ACACB (103274926); acetyl-CoA carboxylase / biotin carboxylase 1: ACACA (103269374).
- Malonyl-CoA => Acetyl-CoA. Malonyl-CoA <=> Acetyl-CoA + CO2 (R00233, EC 4.1.1.9). Catalysed by malonyl-CoA decarboxylase: MLYCD (103259972).
- (S)-Methylmalonyl-CoA => Propanoyl-CoA. (S)-Methylmalonyl-CoA <=> Propanoyl-CoA + CO2 (R00923, EC 4.1.1.-). Catalysed by ethylmalonyl-CoA/methylmalonyl-CoA decarboxylase: ECHDC1 (103268054).
- (S)-Methylmalonate semialdehyde => Propanoyl-CoA. (S)-Methylmalonate semialdehyde + CoA + NAD+ <=> Propanoyl-CoA + CO2 + NADH + H+ (R00935, EC 1.2.1.27). Catalysed by malonate-semialdehyde dehydrogenase (acetylating) / methylmalonate-semialdehyde dehydrogenase: ALDH6A1.
- Succinate <=> Succinyl-CoA. GTP + Succinate + CoA <=> GDP + Orthophosphate + Succinyl-CoA (R00432, EC 6.2.1.4). Catalysed by succinyl-CoA synthetase alpha subunit: SUCLG1 (103265793); succinyl-CoA synthetase beta subunit: 103253234, SUCLA2 (103259277).
- 2-Hydroxybutanoic acid <=> 2-Oxobutanoate. 2-Hydroxybutanoic acid + NAD+ <=> 2-Oxobutanoate + NADH + H+ (R01000, EC 1.1.1.27). Catalysed by L-lactate dehydrogenase: 103254060, LDHAL6A (103263028), 103263030, LDHA (103265123), LDHB (103268276), 103274775.

Modules complete in this genome
- Propanoyl-CoA metabolism, propanoyl-CoA => succinyl-CoA (M00741)
